Purine metabolism - Acidocella sp. MX-AZ03
KEGG pathway acim00230
Organism: Acidocella sp. MX-AZ03 (Prokaryotes > Bacteria > Alphaproteobacteria > Acidocella)
Derived from the reference map by orthology, which does not show that the pathway is active here.
Class: Metabolism > Nucleotide metabolism

Guanine ribonucleotide biosynthesis, IMP => GDP,GTP (module M00050, complete in this genome)
(1) IMP => Xanthosine 5'-phosphate. IMP + NAD+ + H2O <=> Xanthosine 5'-phosphate + NADH + H+ (R01130, EC 1.1.1.205). Catalysed by IMP dehydrogenase: guaB (GT370_05860).
(2) Xanthosine 5'-phosphate => GMP. ATP + Xanthosine 5'-phosphate + Ammonia <=> AMP + Diphosphate + GMP (R01230, EC 6.3.5.2). Catalysed by GMP synthase (glutamine-hydrolysing): guaA (GT370_05370). Alternatively: ATP + Xanthosine 5'-phosphate + L-Glutamine + H2O <=> AMP + Diphosphate + GMP + L-Glutamate (R01231, EC 6.3.5.2). Catalysed by GMP synthase (glutamine-hydrolysing): guaA.
(3) GMP <=> GDP. ATP + GMP <=> ADP + GDP (R00332, EC 2.7.4.8). Catalysed by guanylate kinase: gmk (GT370_04505).
(4) GDP <=> GTP. ATP + GDP <=> ADP + GTP (R00330, EC 2.7.4.6). Catalysed by nucleoside-diphosphate kinase: ndk (GT370_14200).

Deoxyribonucleotide biosynthesis, ADP/GDP/CDP/UDP => dATP/dGTP/dCTP/dUTP (module M00053, complete in this genome)
(1) ADP => dADP. dADP + Thioredoxin disulfide + H2O <=> Thioredoxin + ADP (R02017, EC 1.17.4.1). Catalysed by ribonucleoside-diphosphate reductase alpha chain: GT370_11565, GT370_19245; ribonucleoside-diphosphate reductase beta chain: GT370_11570.
(2) dADP <=> dATP. ATP + dADP <=> ADP + dATP (R01137, EC 2.7.4.6). Catalysed by nucleoside-diphosphate kinase: ndk.
(3) New starting compound: GDP => dGDP. dGDP + Thioredoxin disulfide + H2O <=> GDP + Thioredoxin (R02019, EC 1.17.4.1). Catalysed by ribonucleoside-diphosphate reductase alpha chain: GT370_11565, GT370_19245; ribonucleoside-diphosphate reductase beta chain: GT370_11570.
(4) dGDP <=> dGTP. ATP + dGDP <=> ADP + dGTP (R01857, EC 2.7.4.6). Catalysed by nucleoside-diphosphate kinase: ndk.
(5) New starting compound: CDP => dCDP. dCDP + Thioredoxin disulfide + H2O <=> Thioredoxin + CDP (R02024, EC 1.17.4.1). Catalysed by ribonucleoside-diphosphate reductase alpha chain: GT370_11565, GT370_19245; ribonucleoside-diphosphate reductase beta chain: GT370_11570.
(6) dCDP => dCTP. ATP + dCDP <=> ADP + dCTP (R02326, EC 2.7.4.6). Catalysed by nucleoside-diphosphate kinase: ndk.
(7) New starting compound: UDP => dUDP. dUDP + Thioredoxin disulfide + H2O <=> Thioredoxin + UDP (R02018, EC 1.17.4.1). Catalysed by ribonucleoside-diphosphate reductase alpha chain: GT370_11565, GT370_19245; ribonucleoside-diphosphate reductase beta chain: GT370_11570.
(8) dUDP => dUTP. ATP + dUDP <=> ADP + dUTP (R02331, EC 2.7.4.6). Catalysed by nucleoside-diphosphate kinase: ndk.

De novo purine biosynthesis, PRPP + glutamine => IMP (module M00048, partly present)
(1) 5-Phospho-alpha-D-ribose 1-diphosphate + L-Glutamine => 5-Phosphoribosylamine. 5-Phosphoribosylamine + Diphosphate + L-Glutamate <=> L-Glutamine + 5-Phospho-alpha-D-ribose 1-diphosphate + H2O (R01072, EC 2.4.2.14). Catalysed by amidophosphoribosyltransferase: purF (GT370_14130).
(2) 5-Phosphoribosylamine => 5'-Phosphoribosylglycinamide. ATP + 5-Phosphoribosylamine + Glycine <=> ADP + Orthophosphate + 5'-Phosphoribosylglycinamide (R04144, EC 6.3.4.13). Catalysed by phosphoribosylamine---glycine ligase: purD (GT370_03610).
(3) 5'-Phosphoribosylglycinamide => 5'-Phosphoribosyl-N-formylglycinamide. 10-Formyltetrahydrofolate + 5'-Phosphoribosylglycinamide <=> Tetrahydrofolate + 5'-Phosphoribosyl-N-formylglycinamide (R04325, EC 2.1.2.2). Catalysed by phosphoribosylglycinamide formyltransferase 1: purN (GT370_11470).
(4) 5'-Phosphoribosyl-N-formylglycinamide => 2-(Formamido)-N1-(5'-phosphoribosyl)acetamidine. ATP + 5'-Phosphoribosyl-N-formylglycinamide + L-Glutamine + H2O <=> ADP + Orthophosphate + 2-(Formamido)-N1-(5'-phosphoribosyl)acetamidine + L-Glutamate (R04463, EC 6.3.5.3). Catalysed by phosphoribosylformylglycinamidine synthase subunit PurS: purS (GT370_02020); phosphoribosylformylglycinamidine synthase subunit PurQ / glutaminase: purQ (GT370_02005); phosphoribosylformylglycinamidine synthase subunit PurL: purL (GT370_02000).
(5) 2-(Formamido)-N1-(5'-phosphoribosyl)acetamidine => Aminoimidazole ribotide. Reaction R04208. No gene is listed for this step.
(6) Aminoimidazole ribotide => 5-Carboxyamino-1-(5-phospho-D-ribosyl)imidazole. Reaction R07404. No gene is listed for this step.
(7) 5-Carboxyamino-1-(5-phospho-D-ribosyl)imidazole <=> 1-(5-Phospho-D-ribosyl)-5-amino-4-imidazolecarboxylate (R07405, EC 5.4.99.18). Catalysed by 5-(carboxyamino)imidazole ribonucleotide mutase: purE (GT370_16945).
(8) 1-(5-Phospho-D-ribosyl)-5-amino-4-imidazolecarboxylate <=> 1-(5'-Phosphoribosyl)-5-amino-4-(N-succinocarboxamide)-imidazole. ATP + 1-(5-Phospho-D-ribosyl)-5-amino-4-imidazolecarboxylate + L-Aspartate <=> ADP + Orthophosphate + 1-(5'-Phosphoribosyl)-5-amino-4-(N-succinocarboxamide)-imidazole (R04591, EC 6.3.2.6). Catalysed by phosphoribosylaminoimidazole-succinocarboxamide synthase: GT370_02025.
(9) 1-(5'-Phosphoribosyl)-5-amino-4-(N-succinocarboxamide)-imidazole <=> 1-(5'-Phosphoribosyl)-5-amino-4-imidazolecarboxamide. 1-(5'-Phosphoribosyl)-5-amino-4-(N-succinocarboxamide)-imidazole <=> Fumarate + 1-(5'-Phosphoribosyl)-5-amino-4-imidazolecarboxamide (R04559, EC 4.3.2.2). Catalysed by adenylosuccinate lyase: purB (GT370_04570).
(10) 1-(5'-Phosphoribosyl)-5-amino-4-imidazolecarboxamide => 1-(5'-Phosphoribosyl)-5-formamido-4-imidazolecarboxamide. 10-Formyltetrahydrofolate + 1-(5'-Phosphoribosyl)-5-amino-4-imidazolecarboxamide <=> Tetrahydrofolate + 1-(5'-Phosphoribosyl)-5-formamido-4-imidazolecarboxamide (R04560, EC 2.1.2.3). Catalysed by phosphoribosylaminoimidazolecarboxamide formyltransferase / IMP cyclohydrolase: purH (GT370_01380).
(11) 1-(5'-Phosphoribosyl)-5-formamido-4-imidazolecarboxamide <=> IMP. IMP + H2O <=> 1-(5'-Phosphoribosyl)-5-formamido-4-imidazolecarboxamide (R01127, EC 3.5.4.10). Catalysed by phosphoribosylaminoimidazolecarboxamide formyltransferase / IMP cyclohydrolase: purH.

Adenine ribonucleotide biosynthesis, IMP => ADP,ATP (module M00049, partly present)
(1) IMP => N6-(1,2-Dicarboxyethyl)-AMP. Reaction R01135. No gene is listed for this step.
(2) N6-(1,2-Dicarboxyethyl)-AMP => AMP. N6-(1,2-Dicarboxyethyl)-AMP <=> Fumarate + AMP (R01083, EC 4.3.2.2). Catalysed by adenylosuccinate lyase: purB.
(3) AMP <=> ADP. ATP + AMP <=> 2 ADP (R00127, EC 2.7.4.3). Catalysed by adenylate kinase: GT370_11120.
(4) ADP <=> ATP. ATP + NDP <=> ADP + Nucleoside triphosphate (R00331, EC 2.7.4.6). Catalysed by nucleoside-diphosphate kinase: ndk.

Further reactions
  Adenosine => Inosine. Adenosine + H2O <=> Inosine + Ammonia (R01560, EC 3.5.4.4). Catalysed by purine-nucleoside/S-methyl-5'-thioadenosine phosphorylase / adenosine deaminase: pgeF (GT370_03635).
  Inosine <=> Hypoxanthine. Inosine + Orthophosphate <=> Hypoxanthine + alpha-D-Ribose 1-phosphate (R01863, EC 2.4.2.1). Catalysed by purine-nucleoside/S-methyl-5'-thioadenosine phosphorylase / adenosine deaminase: pgeF.
  Hypoxanthine => Xanthine. Hypoxanthine + NAD+ + H2O <=> Xanthine + NADH + H+ (R01768, EC 1.17.1.4). Catalysed by xanthine dehydrogenase YagS FAD-binding subunit: GT370_00800; xanthine dehydrogenase small subunit: GT370_13035; xanthine dehydrogenase YagT iron-sulfur-binding subunit: paoA (GT370_00795).
  Xanthine => Urate. Xanthine + NAD+ + H2O <=> Urate + NADH + H+ (R02103, EC 1.17.1.4). Catalysed by xanthine dehydrogenase YagS FAD-binding subunit: GT370_00800; xanthine dehydrogenase small subunit: GT370_13035; xanthine dehydrogenase YagT iron-sulfur-binding subunit: paoA.
  5-Hydroxyisourate => 5-Hydroxy-2-oxo-4-ureido-2,5-dihydro-1H-imidazole-5-carboxylate. 5-Hydroxyisourate + H2O <=> 5-Hydroxy-2-oxo-4-ureido-2,5-dihydro-1H-imidazole-5-carboxylate (R06601, EC 3.5.2.17). Catalysed by 5-hydroxyisourate hydrolase: GT370_15760.
  5-Hydroxy-2-oxo-4-ureido-2,5-dihydro-1H-imidazole-5-carboxylate => (S)-Allantoin. 5-Hydroxy-2-oxo-4-ureido-2,5-dihydro-1H-imidazole-5-carboxylate <=> (S)-Allantoin + CO2 (R06604, EC 4.1.1.97). Catalysed by 2-oxo-4-hydroxy-4-carboxy-5-ureidoimidazoline decarboxylase: uraD (GT370_15765).
  (S)-Allantoin <=> Allantoate. (S)-Allantoin + H2O <=> Allantoate (R02425, EC 3.5.2.5). Catalysed by allantoinase: puuE (GT370_15755).
  Guanosine <=> Guanine. Guanosine + Orthophosphate <=> Guanine + alpha-D-Ribose 1-phosphate (R02147, EC 2.4.2.1). Catalysed by purine-nucleoside/S-methyl-5'-thioadenosine phosphorylase / adenosine deaminase: pgeF.
  D-Ribose 5-phosphate => 5-Phospho-alpha-D-ribose 1-diphosphate. ATP + D-Ribose 5-phosphate <=> AMP + 5-Phospho-alpha-D-ribose 1-diphosphate (R01049, EC 2.7.6.1). Catalysed by ribose-phosphate pyrophosphokinase: GT370_01770.
  1-(5'-Phosphoribosyl)-5-amino-4-imidazolecarboxamide <=> 5-Amino-4-imidazolecarboxyamide. 1-(5'-Phosphoribosyl)-5-amino-4-imidazolecarboxamide + Diphosphate <=> 5-Amino-4-imidazolecarboxyamide + 5-Phospho-alpha-D-ribose 1-diphosphate (R04378, EC 2.4.2.7). Catalysed by adenine phosphoribosyltransferase: GT370_17300.
  Adenine => Hypoxanthine. Adenine + H2O <=> Hypoxanthine + Ammonia (R01244, EC 3.5.4.2). Catalysed by adenine deaminase: ade (GT370_14085).
  dAMP <=> dADP. ATP + dAMP <=> ADP + dADP (R01547, EC 2.7.4.3). Catalysed by adenylate kinase: GT370_11120.
  dAMP <=> Deoxyadenosine. dAMP + H2O <=> Deoxyadenosine + Orthophosphate (R02088, EC 3.1.3.89). Catalysed by 5'-nucleotidase: GT370_07315.
  AMP <=> Adenine. AMP + Diphosphate <=> Adenine + 5-Phospho-alpha-D-ribose 1-diphosphate (R00190, EC 2.4.2.7). Catalysed by adenine phosphoribosyltransferase: GT370_17300.
  Adenosine <=> Adenine. Adenosine + Orthophosphate <=> Adenine + alpha-D-Ribose 1-phosphate (R01561, EC 2.4.2.1). Catalysed by purine-nucleoside/S-methyl-5'-thioadenosine phosphorylase / adenosine deaminase: pgeF.
  Xanthine => Xanthosine 5'-phosphate. Xanthosine 5'-phosphate + Diphosphate <=> Xanthine + 5-Phospho-alpha-D-ribose 1-diphosphate (R02142, EC 2.4.2.22). Catalysed by xanthine phosphoribosyltransferase: gpt (GT370_03760).
  Allantoate => (S)-Ureidoglycine. Allantoate + H2O <=> (S)-Ureidoglycine + Ammonia + CO2 (R02423, EC 3.5.3.9). Catalysed by allantoate deiminase: GT370_15780.
  Urea => HCO3- + Ammonia. Urea + 2 H2O <=> HCO3- + 2 Ammonia (R13420, EC 3.5.1.5). Catalysed by urease subunit alpha: ureC (GT370_02810); urease subunit beta: GT370_03340; urease subunit gamma: GT370_03335; urease subunit gamma/beta: GT370_02815.
  ATP => AMP. ATP + H2O <=> AMP + Diphosphate (R00087, EC 3.6.1.9). Catalysed by nucleoside triphosphate diphosphatase: mazG (GT370_03805).
  3',5'-Cyclic AMP => AMP. 3',5'-Cyclic AMP + H2O <=> AMP (R00191, EC 3.1.4.53). Catalysed by 3',5'-cyclic-AMP phosphodiesterase: GT370_07080.
  Guanine => GMP. GMP + Diphosphate <=> Guanine + 5-Phospho-alpha-D-ribose 1-diphosphate (R01229, EC 2.4.2.22). Catalysed by xanthine phosphoribosyltransferase: gpt.
  dGMP <=> Deoxyguanosine. dGMP + H2O <=> Deoxyguanosine + Orthophosphate (R01968, EC 3.1.3.89). Catalysed by 5'-nucleotidase: GT370_07315.
  dGMP <=> dGDP. ATP + dGMP <=> ADP + dGDP (R02090, EC 2.7.4.8). Catalysed by guanylate kinase: gmk.
  N6-Succino-2-amino-2'-deoxyadenylate => dZMP. N6-Succino-2-amino-2'-deoxyadenylate <=> dZMP + Fumarate (R12851, EC 4.3.2.2). Catalysed by adenylosuccinate lyase: purB.
  dZMP => dZDP. dZMP + ATP <=> dZDP + ADP (R12852, EC 2.7.4.8). Catalysed by guanylate kinase: gmk.
  dZDP => dZTP. dZDP + ATP <=> dZTP + ADP (R12853, EC 2.7.4.6). Catalysed by nucleoside-diphosphate kinase: ndk.
  dGTP => Deoxyguanosine. dGTP + H2O <=> Deoxyguanosine + Triphosphate (R01856, EC 3.1.5.1). Catalysed by dGTPase: GT370_05570.
  GTP => GMP. GTP + H2O <=> GMP + Diphosphate (R00426, EC 3.6.1.9). Catalysed by nucleoside triphosphate diphosphatase: mazG.
  GTP => Guanosine 3'-diphosphate 5'-triphosphate. ATP + GTP <=> AMP + Guanosine 3'-diphosphate 5'-triphosphate (R00429, EC 2.7.6.5). Catalysed by GTP diphosphokinase / guanosine-3',5'-bis(diphosphate) 3'-diphosphatase: GT370_01580.
  Guanosine 3'-diphosphate 5'-triphosphate <=> Guanosine 3',5'-bis(diphosphate). Guanosine 3'-diphosphate 5'-triphosphate + H2O <=> Guanosine 3',5'-bis(diphosphate) + Orthophosphate (R03409, EC 3.6.1.11, 3.6.1.40). Catalysed by exopolyphosphatase / guanosine-5'-triphosphate,3'-diphosphate pyrophosphatase: GT370_13600.
  Guanosine 3',5'-bis(diphosphate) <=> GDP. Guanosine 3',5'-bis(diphosphate) + H2O <=> GDP + Diphosphate (R00336, EC 3.1.7.2). Catalysed by GTP diphosphokinase / guanosine-3',5'-bis(diphosphate) 3'-diphosphatase: GT370_01580.
  IDP <=> ITP. ATP + IDP <=> ADP + ITP (R00722, EC 2.7.4.6). Catalysed by nucleoside-diphosphate kinase: ndk.
  ITP => IMP. ITP + H2O <=> IMP + Diphosphate (R00720, EC 3.6.1.66, 3.6.1.8). Catalysed by nucleoside triphosphate diphosphatase: mazG.
  dIDP <=> dITP. ATP + dIDP <=> ADP + dITP (R03530, EC 2.7.4.6). Catalysed by nucleoside-diphosphate kinase: ndk.
  Sulfate => Adenylyl sulfate. ATP + Sulfate <=> Diphosphate + Adenylyl sulfate (R00529, EC 2.7.7.4). Catalysed by bifunctional enzyme CysN/CysC: cysN (GT370_09650); sulfate adenylyltransferase subunit 2: cysD (GT370_09655).
  Adenylyl sulfate => 3'-Phosphoadenylyl sulfate. ATP + Adenylyl sulfate <=> ADP + 3'-Phosphoadenylyl sulfate (R00509, EC 2.7.1.25). Catalysed by bifunctional enzyme CysN/CysC: cysN.

Modules complete in this genome
  Guanine ribonucleotide biosynthesis, IMP => GDP,GTP (M00050)
  Deoxyribonucleotide biosynthesis, ADP/GDP/CDP/UDP => dATP/dGTP/dCTP/dUTP (M00053)
  PRPP biosynthesis, ribose-5P => PRPP (M00005)
